Aminobenzoate degradation in Pasteurella dagmatis
Subsystem of 754.3 (emmamglass/ProbioticsAndWomensHealth), a genome-scale metabolic model of Pasteurella dagmatis. It holds 5 reactions and 7 genes.
The model file names no subsystems; reactions are grouped by the subsystem or pathway that their identifiers have in BiGG, VMH, KEGG or MetaCyc, so a group may be only a fragment of its pathway.
The model names genes by KEGG entries, such as pecq:AD017_30410. These are probably homologs, not this organism's own genes.

reaction | equation | compartment | EC | gene rule | PMID
rxn07623_c: 3-hydroxy-5-oxohexanoyl-CoA:acetate CoA-transferase | 3-Hydroxy-5-oxohexanoate + Acetyl-CoA ⇌ 3-Hydroxy-5-oxohexanoyl-CoA + Acetate | cytosol | 2.8.3.-, 2.8.3.8 | pdag:4362423_01901 or pdag:4362423_01902 | -
rxn00921_c: 4-Hydroxybenzoate Carboxy-Lyase (Phenol-Forming) | 4-Hydroxybenzoate + H+ → Phenol + CO2 | cytosol | 4.1.1.61 | pdag:4362423_00704 | -
rxn01034_c: Benzoyl phosphate phosphohydrolase | Benzoyl phosphate + H2O → Benzoate + Phosphate + H+ | cytosol | 3.6.1.7 | pdag:4362423_00604 or pecq:AD017_30410 | -
rxn03869_c: Acylamide aminohydrolase | Benzamide + H2O → NH3 + Benzoate | cytosol | 3.5.1.4 | lagg:B0E33_10030 | -
rxn03969_c: vanillin:NAD oxidoreductase | Vanillin + H2O + NAD ⇌ Vanillate + NADH + 2 H+ | cytosol | 1.2.1.67 | phr:C6569_00880 | -